One subsystem of EMBL GEMs Clostridium felsineum DSM 794, a genome-scale metabolic model of Clostridium felsineum DSM 794: 3 reactions and 3 genes.
The model file names no subsystems; reactions are grouped by the subsystem or pathway that their identifiers have in BiGG, VMH, KEGG or MetaCyc, so a group may be only a fragment of its pathway.

reaction | equation | compartment | EC | gene rule | PMID
Acyl-CoA dehydrogenase (butanoyl-CoA) | Crotonoyl-CoA + H+ + NADH → Butanoyl-CoA + NAD+ | cytosol | 1.3.99.2 | WP_077894636.1 | -
Acyl-CoA dehydrogenase (hexanoyl-CoA) | H+ + Trans-Hex-2-enoyl-CoA + NADH → Hexanoyl-CoA (n-C6:0CoA) + NAD+ | cytosol | 1.3.1.44 | WP_077894636.1 | -
Fatty acid  CoA ligase  tetradecanoate | ATP + CoA + Tetradecanoate (n-C14:0) → AMP + Diphosphate + Tetradecanoyl-CoA (n-C14:0CoA) | cytosol | - | WP_077895212.1 or WP_077895228.1 | -

Subsystem: Fatty Acid Degradation